Riboflavin metabolism in Algoriphagus mannitolivorans DSM 15301
Subsystem of EMBL GEMs Algoriphagus mannitolivorans DSM 15301, a genome-scale metabolic model of Algoriphagus mannitolivorans DSM 15301. It holds 3 reactions and 3 genes.
The model file names no subsystems; reactions are grouped by the subsystem or pathway that their identifiers have in BiGG, VMH, KEGG or MetaCyc, so a group may be only a fragment of its pathway.

1. ACP1 FMN (ACP1_FMN), EC 3.1.3.2
   FMN + H2O => Phosphate + Riboflavin  (cytosol)
   Genes: WP_026950149.1

2. GTP cyclohydrolase II (GTPCII)
   GTP + 3 H2O => Formate + 2 H+ + Diphosphate + 2 5 Diamino 6 hydroxy 4 5 phosphoribosylamino pyrimidine  (cytosol)
   Genes: WP_026950151.1

3. Diaminohydroxyphosphoribosylaminopyrimidine deaminase (DHPPDA)
   H+ + H2O + 2 5 Diamino 6 hydroxy 4 5 phosphoribosylamino pyrimidine => 5-Amino-6-(5'-phosphoribosylamino)uracil + Ammonium  (cytosol)
   Genes: WP_026950772.1

Genes: WP_026950149.1, WP_026950772.1, WP_026950151.1